L-valine degradation in Ruegeria arenilitoris

Class: Amino-acid degradation. Proteins placed by automatic annotation (unreviewed entries).

Member: 3-hydroxyisobutyrate dehydrogenase (EC 1.1.1.31). Genes: mmsB (RUA8715_00370, A0A238JU90)
  3-hydroxy-2-methylpropanoate + NAD(+) = 2-methyl-3-oxopropanoate + NADH + H(+) [RHEA:17681]
